# Motor proteins - Mugil cephalus (flathead mullet)
KEGG pathway mcep04814
Organism: Mugil cephalus (flathead mullet) (Eukaryotes > Animals > Fishes > other Teleostei)
Genes are placed on KEGG's reference pathway by orthology. The organism may not use every step.
Class: Cellular Processes > Cell motility

Genes
125018711: dynactin subunit 1-like isoform X1 [K04648]
dctn1b (125023337): dynactin subunit 1 isoform X1 [K04648]
actb2 (124998080): actin, cytoplasmic 2 [K05692]
125003914: actin, cytoplasmic 2 [K05692]
125012012: actin-like [K05692]
125012801: actin, cytoplasmic 1-like [K05692]
125012829: actin-like [K05692]
myl1 (125017854): myosin light chain 1 [K05738]
tnnc1a (124996293): troponin C, slow skeletal and cardiac muscles [K05865]
tnnc1b (125022796): troponin C, slow skeletal and cardiac muscles [K05865]
tuba1a (124997108): tubulin alpha-1A chain [K07374]
124997119: tubulin alpha-1C chain [K07374]
124997127: tubulin alpha-1C chain-like [K07374]
125000661: tubulin alpha-1A chain-like [K07374]
si:ch211-114n24.6 (125000662): tubulin alpha-1A chain [K07374]
125000663: tubulin alpha chain-like [K07374]
tuba5 (125004369): tubulin alpha 5 [K07374]
125011438: tubulin alpha-1D chain-like [K07374]
125013694: tubulin alpha-1B chain [K07374]
125017250: tubulin alpha chain [K07374]
125017251: tubulin alpha chain-like [K07374]
125017452: tubulin alpha chain-like [K07374]
tubb6 (124995902): tubulin, beta 6 class V [K07375]
tubb4bl (124997671): tubulin beta-4B chain [K07375]
125003971: tubulin beta-4B chain-like [K07375]
125005699: tubulin beta-4B chain [K07375]
tubb1 (125006208): tubulin beta-1 chain [K07375]
125009293: tubulin beta-4B chain-like [K07375]
125011110: tubulin beta chain-like isoform X1 [K07375]
tubb2b (125011967): tubulin beta-2b chain [K07375]
tubb5 (125015908): tubulin beta-5 chain [K07375]
125020584: tubulin beta chain-like [K07375]
myo3b (125017911): myosin-IIIb [K08834; EC 2.7.11.1]
myo3a (125024360): myosin-IIIa isoform X1 [K08834; EC 2.7.11.1]
125020516: tropomyosin 3 [K09290]
myl2a (125006804): myosin regulatory light chain 2a [K10351]
myl2b (125011690): myosin, light chain 2b, regulatory, cardiac, slow [K10351]
124997441: myosin-10 isoform X1 [K10352]
124997695: myosin-11-like [K10352]
124998253: myosin-9-like isoform X1 [K10352]
125003663: myosin-10-like isoform X1 [K10352]
myh9a (125003828): myosin-9a isoform X1 [K10352]
myh11a (125004680): myosin-11a isoform X1 [K10352]
myo1hb (124996963): unconventional myosin-Ih isoform X1 [K10356]
myo1ea (125004984): unconventional myosin-Ie isoform X1 [K10356]
myo1f (125009838): unconventional myosin-If [K10356]
myo1ha (125012206): unconventional myosin-Ih [K10356]
125014178: unconventional myosin-Ic-like isoform X1 [K10356]
myo1eb (125016130): myosin IEb [K10356]
myo1b (125017585): unconventional myosin-Ib isoform X1 [K10356]
myo1g (125020380): unconventional myosin-Ig [K10356]
myo1ca (125020730): unconventional myosin-Ic isoform X1 [K10356]
myo1d (125022538): unconventional myosin-Id [K10356]
myo5b (124996810): myosin V [K10357]
myo5aa (125005075): myosin V [K10357]
si:dkey-110c1.10 (125009177): myosin V [K10357]
125014706: myosin V [K10357]
myo5c (125014707): myosin V [K10357]
myo6a (124999557): myosin VIa isoform X1 [K10358]
myo6b (125023856): myosin VIb isoform X1 [K10358]
myo7aa (125013434): myosin VIIAa isoform X1 [K10359]
myo7ab (125021264): unconventional myosin-VIIa isoform X1 [K10359]
myo9aa (125005057): myosin IX [K10360]
myo9bl (125009984): myosin IX [K10360]
myo15aa (124997548): unconventional myosin-XV [K10361]
myo15ab (125004434): unconventional myosin-XV [K10361]
124996694: myosin XVIII [K10362]
myo18ab (125013872): myosin XVIII [K10362]
125021040: myosin XVIII [K10362]
capza1a (125006524): F-actin-capping protein subunit alpha-1a [K10364]
125011103: F-actin-capping protein subunit alpha-1-like [K10364]
125015423: F-actin-capping protein subunit alpha-2 [K10364]
capzb (125006921): F-actin-capping protein subunit beta isoform X1 [K10365]
125000033: troponin I, slow skeletal muscle [K10371]
tnni1b (125007245): troponin I, slow skeletal muscle [K10371]
tnni1a (125011926): troponin I, slow skeletal muscle [K10371]
tnni1c (125014779): troponin I, slow skeletal muscle [K10371]
125015236: troponin I, slow skeletal muscle [K10371]
tnni4b.2 (125015237): troponin I, slow skeletal muscle [K10371]
125015238: troponin I, slow skeletal muscle [K10371]
125015240: troponin I, slow skeletal muscle [K10371]
tnnt1 (124998161): troponin T, slow skeletal muscle [K10372]
125022758: troponin T, slow skeletal muscle [K10372]
125005186: tropomyosin alpha-1 chain-like isoform X1 [K10373]
tpm1 (125015429): tropomyosin alpha-1 chain isoform X1 [K10373]
tpm2 (124996515): tropomyosin 2 [K10374]
tpm4a (125009525): tropomyosin 4 [K10375]
tpm4b (125011420): tropomyosin 4 [K10375]
tubg1 (124997715): tubulin gamma-1 chain [K10389]
tubd1 (125013128): tubulin delta chain [K10390]
tube1 (124999174): tubulin epsilon chain isoform X1 [K10391]
kif1b (125004450): kinesin family member 1 [K10392]
kif1aa (125009075): kinesin family member 1 [K10392]
kif1ab (125010334): kinesin family member 1 [K10392]
125022815: kinesin family member 1 [K10392]
124997132: kinesin-like protein KIF2A [K10393]
kif2c (125010127): kinesin-like protein KIF2C isoform X1 [K10393]
kif2a (125011898): kinesin-like protein KIF2A isoform X1 [K10393]
kif3a (125007783): kinesin-like protein KIF3A isoform X1 [K10394]
kif4 (125021801): kinesin family member 4 [K10395]
kif5aa (124996418): kinesin family member 5Aa isoform X1 [K10396; EC 5.6.1.3]
125000641: kinesin heavy chain-like [K10396; EC 5.6.1.3]
kif5ab (125007169): kinesin heavy chain isoform X1 [K10396; EC 5.6.1.3]
125010358: kinesin-1 heavy chain [K10396; EC 5.6.1.3]
125017216: kinesin heavy chain-like [K10396; EC 5.6.1.3]
125024386: kinesin-1 heavy chain-like isoform X1 [K10396; EC 5.6.1.3]
kif9 (124995558): kinesin family member 6/9 [K10397]
kif6 (125023835): kinesin family member 6/9 [K10397]
kif11 (125018586): kinesin-like protein KIF11 isoform X1 [K10398]
kif15 (125023524): kinesin family member 15 [K10400]
kif18a (125005396): kinesin family member 18A [K10401]
zgc:56231 (124995765): kinesin-like protein KIF20A [K10402]
kif20ba (125018585): kinesin-like protein KIF20B isoform X1 [K10402]
kif20a (125021708): kinesin-like protein KIF20A [K10402]
125022958: kinesin-like protein KIF20A isoform X1 [K10402]
kif22 (125022148): kinesin family member 22 [K10403]
124998863: kinesin family member 26 [K10404]
kif26bb (124999384): kinesin family member 26 [K10404]
kif26ba (125005067): kinesin family member 26 [K10404]
kif26ab (125023606): kinesin family member 26 [K10404]
kifc1 (125019494): kinesin-like protein KIFC1 [K10405; EC 5.6.1.4]
klc3 (125013165): kinesin light chain [K10407]
klc1b (125018634): kinesin light chain [K10407]
klc2 (125019308): kinesin light chain [K10407]
klc1a (125024082): kinesin light chain [K10407]
dnah12 (124997415): LOW QUALITY PROTEIN: dynein axonemal heavy chain 12 [K10408]
dnah2 (124998935): dynein axonemal heavy chain 2 [K10408]
dnah6 (124999764): dynein axonemal heavy chain 6 [K10408]
dnah1 (125006347): dynein axonemal heavy chain 1 [K10408]
125010353: dynein axonemal heavy chain 8-like [K10408]
dnah9l (125011138): dynein axonemal heavy chain 11 [K10408]
dnah10 (125011701): dynein axonemal heavy chain 10 [K10408]
dnah5 (125016396): dynein axonemal heavy chain 5 [K10408]
si:dkey-233k19.3 (125017070): dynein axonemal heavy chain 11 [K10408]
dnah7 (125017352): dynein axonemal heavy chain 7 isoform X1 [K10408]
dnah3 (125020123): dynein axonemal heavy chain 3 [K10408]
dnah9 (125022999): dynein heavy chain 9, axonemal [K10408]
dnai1.2 (125006576): dynein, axonemal, intermediate chain 1, paralog 2 isoform X1 [K10409]
125016102: axonemal dynein light intermediate polypeptide 1-like [K10410]
125016103: axonemal dynein light intermediate polypeptide 1-like [K10410]
dnal1 (125023718): dynein axonemal light chain 1 [K10411]
dnal4b (125003881): dynein, axonemal, light chain 4b [K10412]
dync1h1 (125023861): cytoplasmic dynein 1 heavy chain 1 isoform X1 [K10413]
dync2h1 (125013407): cytoplasmic dynein 2 heavy chain 1 isoform X1 [K10414]
125010595: dynein, cytoplasmic 1, intermediate chain 2A-like isoform X1 [K10415]
dync1i2a (125017326): dynein, cytoplasmic 1, intermediate chain 2a isoform X1 [K10415]
dync1i1a (125020073): cytoplasmic dynein 1 intermediate chain 1 isoform X1 [K10415]
dync1li2 (125005487): cytoplasmic dynein 1 light intermediate chain 2 isoform X1 [K10416]
dync1li1 (125020446): cytoplasmic dynein 1 light intermediate chain 1 isoform X1 [K10416]
dync2li1 (125018570): cytoplasmic dynein 2 light intermediate chain 1 [K10417]
125011710: dynein light chain 2, cytoplasmic-like [K10418]
dynll1 (125011711): dynein light chain 1, cytoplasmic [K10418]
dynll2a (125013096): dynein, light chain, LC8-type 2a [K10418]
dynll2b (125021815): dynein, light chain, LC8-type 2b [K10418]
dynlrb1 (125006493): dynein light chain roadblock-type 1 [K10419]
125014795: dynein light chain roadblock-type 2 isoform X1 [K10419]
dynlt1b (124998615): dynein light chain Tctex-type 1 [K10420]
dynlt3 (125000687): dynein light chain Tctex-type 3 [K10420]
dctn2 (125006828): dynactin subunit 2 isoform X1 [K10424]
dctn3 (125016890): dynactin subunit 3 [K10425]
dctn4 (125008275): dynactin subunit 4 isoform X1 [K10426]
dctn5 (124997542): dynactin subunit 5 [K10427]
125003801: dynactin subunit 6-like [K10428]
125024472: dynactin subunit 6-like [K10428]
dnai2b (125019446): dynein axonemal intermediate chain 2 isoform X1 [K11143]
125019074: troponin C, skeletal muscle [K12042]
tnnc2.2 (125019087): troponin C, skeletal muscle [K12042]
125014528: troponin I, fast skeletal muscle-like [K12043]
125014529: troponin I, fast skeletal muscle-like [K12043]
125014649: troponin I, fast skeletal muscle-like [K12043]
tnni2a.2 (125015266): troponin I type 2a (skeletal, fast), tandem duplicate 2 [K12043]
tnnt2c (124999808): troponin T, cardiac muscle [K12045]
tnnt2e (124999823): troponin T, cardiac muscle [K12045]
tnnt2b (125007131): troponin T, cardiac muscle [K12045]
tnnt2a (125011749): troponin T, cardiac muscle [K12045]
tnnt2d (125014436): troponin T, cardiac muscle [K12045]
125005355: troponin T, fast skeletal muscle [K12046]
tnnt3a (125015529): troponin T, fast skeletal muscle [K12046]
acta2 (125022221): actin, aortic smooth muscle [K12313]
actc1a (124998701): actin, alpha cardiac muscle 1a [K12314]
acta1a (125003702): actin alpha 1, skeletal muscle A [K12314]
acta1b (125005141): actin alpha 1, skeletal muscle B [K12314]
125023487: actin, alpha cardiac muscle [K12314]
125023714: actin, alpha cardiac muscle 1 [K12314]
myo10 (125010881): myosin X [K12559]
myo10l3 (125017442): myosin X [K12559]
myo10l1 (125024019): myosin X [K12559]
myl13 (125010116): myosin light chain 3 [K12749]
cmlc1 (124996154): myosin light chain 4 [K12750]
myl4 (124997921): myosin light chain 4 [K12750]
zgc:153867 (125004030): myosin light polypeptide 6 isoform X1 [K12751]
myl6 (125007083): myosin light polypeptide 6 [K12751]
124996562: myosin regulatory light chain 5 [K12753]
myl7 (125011684): myosin regulatory light chain 2, atrial isoform [K12754]
myl9b (125006768): myosin regulatory light polypeptide 9b [K12755]
myl12.1 (124995534): myosin, light chain 12, genome duplicate 1 [K12757]
myl12.2 (125010771): myosin, light chain 12, genome duplicate 2 [K12757]
mylpfa (124997457): myosin regulatory light chain 2, skeletal muscle [K12758]
125022160: myosin regulatory light chain 2, skeletal muscle [K12758]
hook3 (124996445): protein Hook homolog 3 isoform X1 [K16536]
actr1b (124996622): actin related protein 1B [K16575]
actr10 (124998842): actin-related protein 10 [K16576]
bicdl1 (125012715): BICD family-like cargo adapter 1 isoform X1 [K16756]
si:ch211-235m3.5 (125013916): BICD family-like cargo adapter 1 isoform X1 [K16756]
bicdl2 (125021292): BICD family-like cargo adapter 2 [K16756]
125005954: kinesin-like protein KIF23 isoform X1 [K17387]
kif23 (125015442): kinesin-like protein KIF23 isoform X1 [K17387]
myo16 (125017763): myosin XVI [K17481]
myh6 (124998862): myosin-6 [K17751]
124998712: kinesin family member 13 [K17914]
kif13ba (125005203): kinesin family member 13 [K17914]
kif13a (125016269): kinesin family member 13 [K17914]
kif14 (125009063): kinesin family member 14 [K17915]
kif16bb (125018454): kinesin family member 16B [K17916]
kif25 (124999548): kinesin family member 25 [K18627]
kif7 (125004899): kinesin family member 7 [K18806]
kif3b (125018056): kinesin-like protein KIF3B [K20196]
125023171: kinesin family member 3C [K20197]
kif17 (125006531): kinesin-like protein KIF17 [K20198]
myo7ba (125009139): unconventional myosin-VIIa [K21868]
125000159: kinesin family member 21 [K24185]
kif21b (125006871): kinesin family member 21 [K24185]
kif21a (125014610): kinesin family member 21 [K24185]
125012334: kinesin family member 27 [K24186]
124997287: myosin-2-like [K24220]
125017876: myosin heavy chain, fast skeletal muscle [K24220]
dnai3 (125009509): dynein axonemal intermediate chain 3 [K24722]
dnai4 (125010066): dynein axonemal intermediate chain 4 isoform X1 [K24723]
125015187: dynein axonemal intermediate chain 4-like isoform X1 [K24723]
kifap3a (125009694): kinesin-associated protein 3A [K25388]
125010863: kinesin-associated protein 3-like [K25388]
dynlt5 (125011080): dynein light chain Tctex-type 5 [K25421]
125021259: myosin XIX [K25838]
kif19 (125022062): kinesin family member 19 [K26157]
